Butanoate metabolism in Flintibacter hominis

Class: Lipid metabolism. Proteins placed by automatic annotation (unreviewed entries).

Member. Genes: H8S11_03835 (A0A8J6J7K3)
  butanoate + acetyl-CoA = butanoyl-CoA + acetate [RHEA:30071]
